3-deoxy-D-manno-octulosonate biosynthesis in Achromobacter pestifer

Class: Carbohydrate biosynthesis. Proteins placed by automatic annotation (unreviewed entries).

Sub-pathway: 3-deoxy-D-manno-octulosonate from D-ribulose 5-phosphate
Step 2 of 3: 3-deoxy-8-phosphooctulonate synthase (EC 2.5.1.55). Genes: kdsA_1 (LMG3431_00417, A0A6S6YJ43), kdsA_2 (LMG3431_02126, A0A6S6ZDV4), kdsA (FOC84_25595, A0A7D4IPI4)
  D-arabinose 5-phosphate + phosphoenolpyruvate + H2O = 3-deoxy-alpha-D-manno-2-octulosonate-8-phosphate + phosphate [RHEA:14053]
